Organism: Lipingzhangella halophila. Proteins placed by automatic annotation (unreviewed entries).

Sub-pathway: L-glutamate 5-semialdehyde from L-glutamate
Step 1 of 2: glutamate 5-kinase (EC 2.7.2.11). Genes: proB (F4561_004017, A0A7W7RJL9)
  L-glutamate + ATP = L-glutamyl 5-phosphate + ADP [RHEA:14877]
Step 2 of 2: glutamate-5-semialdehyde dehydrogenase (EC 1.2.1.41). Genes: proA (F4561_004002, A0A7W7RJK9)
  L-glutamate 5-semialdehyde + phosphate + NADP(+) = L-glutamyl 5-phosphate + NADPH + H(+) [RHEA:19541]

Sub-pathway: L-proline from L-glutamate 5-semialdehyde
Step 1 of 1: pyrroline-5-carboxylate reductase (EC 1.5.1.2). Genes: proC (F4561_000103, A0A7W7RC61)
  L-proline + NADP(+) = (S)-1-pyrroline-5-carboxylate + NADPH + 2 H(+) [RHEA:14109]
  L-proline + NAD(+) = (S)-1-pyrroline-5-carboxylate + NADH + 2 H(+) [RHEA:14105]

Not placed at a step:
Other members. Genes: F4561_001001 (A0A7W7W118)

Pathway: L-proline biosynthesis (amino-acid biosynthesis) in Lipingzhangella halophila.
